Protein modification > phosphorylation > TKL protein kinase superfamily > LRR-VI protein kinase families > protein kinase (LRR-VI-1)
Acer truncatum, MapMan bin assignment (PLAZA 5.0)

Identifier: 18.4.1.6.1
Parent bin: Protein modification > phosphorylation > TKL protein kinase superfamily > LRR-VI protein kinase families

Genes assigned to this bin (6):
- Atru.chr11.1903
- Atru.chr12.1172
- Atru.chr12.1180
- Atru.chr2.1487
- Atru.chr6.2522
- Atru.chr9.1088
